A KEGG organism pathway
Organism: Geodermatophilus obscurus (Prokaryotes > Bacteria > Actinomycetota > Geodermatophilus)
Derived from the reference map by orthology, which does not show that the pathway is active here.

Reactions
  cis-4-Hydroxy-D-proline => 1-Pyrroline-4-hydroxy-2-carboxylate. cis-4-Hydroxy-D-proline + Oxygen <=> 1-Pyrroline-4-hydroxy-2-carboxylate + Hydrogen peroxide (R04221, EC 1.4.3.3). Catalysed by D-amino-acid oxidase: Gobs_3505.
  D-Arginine => D-Ornithine. D-Arginine + H2O <=> D-Ornithine + Urea (R02458, EC 3.5.3.10). Catalysed by guanidinobutyrase / D-arginase: Gobs_1728.
  D-Ornithine => 5-Amino-2-oxopentanoic acid. D-Ornithine + H2O + Oxygen <=> 5-Amino-2-oxopentanoic acid + Ammonia + Hydrogen peroxide (R02457, EC 1.4.3.3). Catalysed by D-amino-acid oxidase: Gobs_3505.
  D-Arginine => 5-Guanidino-2-oxopentanoate. D-Arginine + H2O + Oxygen <=> 5-Guanidino-2-oxopentanoate + Ammonia + Hydrogen peroxide (R02923, EC 1.4.3.3). Catalysed by D-amino-acid oxidase: Gobs_3505.
  L-Alanine <=> D-Alanine (R00401, EC 5.1.1.1). Catalysed by alanine racemase: Gobs_4462.
  D-Alanine => D-Alanyl-D-alanine. ATP + 2 D-Alanine <=> ADP + Orthophosphate + D-Alanyl-D-alanine (R01150, EC 6.3.2.4). Catalysed by D-alanine-D-alanine ligase: Gobs_4044, Gobs_5088.
  L-Aspartate <=> D-Aspartate (R00491, EC 5.1.1.13). Catalysed by aspartate racemase: Gobs_2649.
  D-Glutamine => D-Glutamate. D-Glutamine + H2O <=> D-Glutamate + Ammonia (R01579, EC 3.5.1.2). Catalysed by phosphoribosylformylglycinamidine synthase subunit PurQ / glutaminase: Gobs_4766.
  N-Acetyl-D-glutamate <=> N-Acetyl-L-glutamate (R13097, EC 5.1.1.25). Catalysed by L-Ala-D/L-Glu epimerase / N-acetyl-D-glutamate racemase: Gobs_1295.
  L-Proline <=> D-Proline (R01255, EC 5.1.1.4). Catalysed by proline racemase: Gobs_2317.
  D-Proline => 1-Pyrroline-2-carboxylate. D-Proline + Oxygen <=> 1-Pyrroline-2-carboxylate + Hydrogen peroxide (R02894, EC 1.4.3.3). Catalysed by D-amino-acid oxidase: Gobs_3505.
  LL-2,6-Diaminoheptanedioate <=> meso-2,6-Diaminoheptanedioate (R02735, EC 5.1.1.7). Catalysed by diaminopimelate epimerase: Gobs_3907.
  meso-2,6-Diaminoheptanedioate => L-Lysine. meso-2,6-Diaminoheptanedioate <=> L-Lysine + CO2 (R00451, EC 4.1.1.20). Catalysed by diaminopimelate decarboxylase: Gobs_4154.

The pathway described above: D-Amino acid metabolism - Geodermatophilus obscurus
KEGG pathway gob00470
Class: Metabolism > Metabolism of other amino acids
